L-arabinose degradation via L-ribulose in Photobacterium halotolerans

Class: Carbohydrate degradation. Proteins placed by automatic annotation (unreviewed entries).

Sub-pathway: D-xylulose 5-phosphate from L-arabinose (bacterial route)
Step 1 of 3: L-arabinose isomerase (EC 5.3.1.4). Genes: araA (KY46_08280, A0A0F5VDK8)
  beta-L-arabinopyranose = L-ribulose [RHEA:14821]
Step 2 of 3: ribulokinase (EC 2.7.1.16). Genes: araB (KY46_08270, A0A0F5VFJ9)
  L-ribulose + ATP = L-ribulose 5-phosphate + ADP + H(+) [RHEA:22072]
  D-ribulose + ATP = D-ribulose 5-phosphate + ADP + H(+) [RHEA:17601]
